Metabolic pathways of fibroblasts
Organism: Equus caballus. WikiPathways WP5312.
This pathway was inferred from Homo sapiens pathway WP5312.gpml (WP5312_r138098) with a 97.0% conversion rate.
Classified as: pulmonary fibrosis; classic metabolic pathway; fibroblast

Fibroblasts are known to contribute to tissue and organ connectivity by producing and secreting extracellular matrix (ECM) proteins. Although several diseases, such as fibrosis and cancer, have been linked to changes in fibroblast metabolism, the resting metabolic conditions that are present in healthy cells generally go unreported. Because fibroblasts are known to display heterogeneity, the metabolic processes of different tissues may vary. The aim was to identify and map out the general metabolic pathways present in fibroblasts. The pathways for collagen, serine, and proline, as well as glycosaminoglycan synthesis, are nearly complete. Nonetheless, dashed arrows indicate missing process steps that should be identified and included. There is a lack of data on fibroblasts' metabolic activities, and further research is required to understand the complete metabolic pathways of fibroblasts.

How the pathway is wired (the order is not curated; it follows the arrows of the diagram):
1. Glucose -> Glucose (catalysed by SLC2A1)
2. Glucose -> G6P (catalysed by GCK)
3. G6P => G1P (catalysed by PGM1; PMID NA)
4. G6P <=> F6P (catalysed by GPI)
5. G6P -> [Pentose Phosphate Pathway]
6. G1P -> UDP-glucose (catalysed by UGP2)
7. UDP-glucose -> UDP-GlcA (catalysed by UGDH; PMID 35782977)
8. UDP-GlcA => Hyaluronic acid (dashed line)
9. UDP-GlcA -> Dermatan sulfate [golgi apparatus] (dashed line)
10. F6P -> Hyaluronic acid (dashed line)
11. F6P => Dermatan sulfate [golgi apparatus] (dashed line)
12. F6P -> 3PG (dashed line)
13. 3PG => Serine (catalysed by (PHGDH, PSPH, PSAT1); dashed line)
14. 3PG -> Pyruvate (dashed line)
15. Serine <=> Glycine (catalysed by SHMT)
16. Glycine is linked to Proline (this step -> Preprocollagen (transcription/translation))
17. Pyruvate -> Acetyl-CoA [mitochondria] (catalysed by PDC; dashed line)
18. Pyruvate <=> Lactic acid (catalysed by LDHA)
19. Acetyl-CoA [mitochondria] -> [TCA cycle] [mitochondria]
20. Lactic acid is linked to Lactic acid (catalysed by SLC16A1)
21. [Pentose Phosphate Pathway] -> [Nucleotide Biosynthesis] (dashed line)
22. Glutamine -> Glutamine (catalysed by SLC1A5)
23. Glutamine => Glutamate (catalysed by GLS)
24. Glutamine -> Glutamine [mitochondria] (catalysed by SLC1A5 [mitochondria])
25. Glutamate -> GSAL (catalysed by ALDH18A1)
26. GSAL <-> P5C
27. P5C -> Proline (catalysed by PYCR1)
28. Glutamine [mitochondria] => L-glutamate [mitochondria] (catalysed by GLS [mitochondria])
29. L-glutamate [mitochondria] -> αKG [mitochondria] (catalysed by GLDH (GLUD1) [mitochondria])
30. αKG [mitochondria] <=> [TCA cycle] [mitochondria]
31. Preprocollagen -> Procollagen [endoplasmic reticulum] (catalysed by (BMP1, ADAMTS2))
32. Procollagen [endoplasmic reticulum] -> Tropocollagen (catalysed by Prolyl hydroxylase (P4HA3, P4HA1, P4HA2), Lysyl hydroxylase (P3H4, P3H3, PLOD1), SERPINH1; dashed line)
33. Tropocollagen -> Collagen (catalysed by (LOXL2, BMP1); dashed line)
34. FGFR1 stimulates [Signaling by FGFR1]
35. ([Signaling by FGFR1], [Signaling by FGFR4]) stimulates [PI3K-Akt Signaling]
36. ([Signaling by FGFR1], [Signaling by FGFR4]) stimulates PLCG1
37. [PI3K-Akt Signaling] -> Cell proliferation, survival, migration
38. PLCG1 stimulates [IP3 and DAG Signaling]
39. [IP3 and DAG Signaling] -> Cell proliferation, survival, migration
40. FGFR4 stimulates [Signaling by FGFR4]
41. LPAR1 stimulates [PI3K-Akt Signaling]
42. LPAR1 stimulates RHOA
43. LPAR1 stimulates PLCG1
44. RHOA stimulates [ROCK Activation]
45. [ROCK Activation] -> Cell proliferation, survival, migration
46. Fatty acid is linked to Fatty acid (catalysed by CD36)
47. Fatty acid -> [Fatty acid β-oxidation]
48. [Fatty acid β-oxidation] -> Acetyl-CoA [mitochondria]

Also drawn, without a connecting line: Chondroitin sulfate

Members (32): FGFR1, UGDH, CD36, PYCR1, SLC2A1, GLS, GLUD1, GPI, P3H4, LPAR1, LOXL2, BMP1, FGFR4, UGP2, ADAMTS2, PHGDH, RHOA, ALDH18A1, PSPH, PLCG1, P3H3, SERPINH1, PSAT1, LDHA, GCK, SLC1A5, SLC16A1, PGM1, PLOD1, P4HA3, P4HA1, P4HA2

Compounds: Heparan sulfate, Hyaluronic acid, Chondroitin sulfate, Keratan sulfate, UDP-GlcA, Fatty acid, Dermatan sulfate, Glycine, Proline, P5C, Collagen, Serine, Glutamate, G6P, Acetyl-CoA, Pyruvate, Glutamine, αKG, Glucose, 3PG, F6P, Lactic acid, L-glutamate, G1P, UDP-glucose, Procollagen, Tropocollagen, Preprocollagen, GSAL

Linked pathways: Nucleotide Biosynthesis; Pentose Phosphate Pathway; Fatty acid β-oxidation; TCA cycle; ROCK Activation; Signaling by FGFR1; Signaling by FGFR4; PI3K-Akt Signaling; IP3 and DAG Signaling
Diagram labels: Legend; Exocytosis; Conversion; Indirect conversion; Proline biosynthesis; Stimulation/Activation; Catalysis; Glycosaminoglycan synthesis; Glutaminolysis; Transcription/Translation; Golgi Apparatus; Metabolite; Protein/gene product; Endoplasmic Reticulum; Pathway; Glycolysis; Channel protein/Transporter; Receptor; Collagen synthesis; Serine biosynthesis; Mitochondrion; Fibroblast; LPAR1 Signaling
Notes on components:
- FGFR1: Full name: Fibroblast growth factor receptor 1 Gene: FGFR1
- CD36: Full name: Platelet glycoprotein 4 Gene: CD36
- PYCR1: Full name: Pyrroline-5-carboxylate reductase 1, mitochondrial Gene: PYCR1
- SLC2A1: Full name: Solute carrier family 2, facilitated glucose transporter member 1 Gene: SLC2A1
- GLS: Full name: Glutaminase kidney isoform, mitochondrial Gene: GLS
- GLDH (GLUD1): Full name: Glutamate dehydrogenase 1 Gene: GLUD1
- GPI: Full name: Glucose-6-phosphate isomerase Gene: GPI
- SHMT: Full name: Serine hydroxymethyltransferase, cytosolic Gene: SHMT1
- P3H4: Full name: Endoplasmic reticulum protein SC65 Gene: P3H4
- LOXL2: Full name: Lysyl oxidase homolog 2 Gene: LOXL2
- BMP1: Full name: Bone morphogenetic protein 1 Gene: BMP1
- FGFR4: Full name: Fibroblast growth factor receptor 4 Gene: FGFR4
- UGP2: Full name: UTP--glucose-1-phosphate uridylyltransferase Gene: UGP2
- ADAMTS2: Full name: A disintegrin and metalloproteinase with thrombospondin motifs 2 Gene: ADAMTS2
- PHGDH: Full name: D-3-phosphoglycerate dehydrogenase Gene: PHGDH
- RHOA: Full name: Transforming protein RhoA/Ras homolog family member A Gene: RHOA
- ALDH18A1: Full name: Delta-1-pyrroline-5-carboxylate synthase Gene: ALDH18A1
- PSPH: Full name: Phosphoserine phosphatase Gene: PSPH
- PLCG1: Full name: 1-phosphatidylinositol 4,5-bisphosphate phosphodiesterase gamma-1 Gene: PLCG1
- P3H3: Full name: Prolyl 3-hydroxylase 3 Gene: P3H3
- SERPINH1: Full name: Serpin H1 Gene: SERPINH1
- PSAT1: Full name: Phosphoserine aminotransferase Gene: PSAT1
- LDHA: Full name: L-lactate dehydrogenase A chain Gene: LDHA
- GCK: Full name: Hexokinase-4 Gene: GCK
- SLC1A5: Full name: Neutral amino acid transporter B(0) Gene: SLC1A5
- SLC16A1: Full name: Monocarboxylate transporter 1 Gene: SLC16A1
- PGM1: Full name: Phosphoglucomutase-1 Gene: PGM1
- PLOD1: Full name: Procollagen-lysine,2-oxoglutarate 5-dioxygenase 1 Gene: PLOD1
- P4HA3: Full name: Prolyl 4-hydroxylase subunit alpha-3 Gene: P4HA3
- P4HA1: Full name: Prolyl 4-hydroxylase subunit alpha-1 Gene: P4HA1
- P4HA2: Full name: Prolyl 4-hydroxylase subunit alpha-2 Gene: P4HA2
Literature for components:
- Hyaluronic acid: PMID NA
- CD36: PMID 32694811
- SLC2A1: PMID 30879738
- GLDH (GLUD1): PMID NA
- GPI: PMID 28803808
- SHMT: PMID NA
- LOXL2: PMID NA
- BMP1: PMID NA
- UGP2: PMID 17322528
- ADAMTS2: PMID NA
- SERPINH1: PMID 21683254
- LDHA: PMID 11276087
- GCK: PMID 7742312
- GLS: PMID 32943735
- SLC1A5: PMID 32943735
- SLC16A1: PMID 12946269
- PGM1: PMID 32221390
- GSAL: PMID 29694413
References:
- Sze, J.H. et al. (2016) Biotechnological production of hyaluronic acid: a mini review Biotech. PMID NA
- . DOI DOI: 10.1016/B978-0-12-416687-5.00014-2
- Andrew Beenken et al. (2009) The FGF family: biology, pathophysiology and therapy Nature Reviews Drug Discovery. PMID NA
- Geraldo LHM et al. (2021) Role of lysophosphatidic acid and its receptors in health and disease: novel therapeutic strategies. Signal Transduct Target Ther. PMID 33526777
- Rabinowitz JD et al. (2019) A metabolic strategy to reverse fibrosis? Nat Metab. PMID 32694811
- N.V.Bhagavan et al. (2015) Chapter 14 - Carbohydrate Metabolism II: Gluconeogenesis, Glycogen Synthesis and Breakdown, and Alternative Pathways Essentials of Medical Biochemistry (Second Edition). PMID NA
- Olutobi Oyinlade et al. (2018) Targeting UDP-α-D-glucose 6-dehydrogenase inhibits glioblastoma growth and migration Oncogene. PMID NA
- Thoden JB et al. (2007) The molecular architecture of glucose-1-phosphate uridylyltransferase. Protein Sci. PMID 17322528
- Ishida Y et al. (2011) Hsp47 as a collagen-specific molecular chaperone. Methods Enzymol. PMID 21683254
- Tim Cundy et al. (2018) Mutations That Alter the Carboxy-Terminal-Propeptide Cleavage Site of the Chains of Type I Procollagen Are Associated With a Unique Osteogenesis Imperfecta Phenotype Journal of Bone and Mineral Research. PMID NA
- Ivano Amelio et al. (2014) Serine and glycine metabolism in cancer Trends in Biochemical Sciences. PMID NA
- Efrat Kessler (2013) Procollagen C-Endopeptidase Handbook of Proteolytic Enzymes. PMID NA
- Backe PH et al. (2020) Structural basis for substrate and product recognition in human phosphoglucomutase-1 (PGM1) isoform 2, a member of the α-D-phosphohexomutase superfamily. Sci Rep. PMID 32221390
- Hiroshi Nonaka et al. (2019) Design strategy for serine hydroxymethyltransferase probes based on retro-aldol-type reaction Nature Communications. PMID NA
- Zhan D et al. (2022) Targeting UDP-α-d-glucose 6-dehydrogenase alters the CNS tumor immune microenvironment and inhibits glioblastoma growth. Genes Dis. PMID 35782977
- Young-Mi Kim et al. (2011) The human lysyl oxidase-like 2 protein functions as an amine oxidase toward collagen and elastin Molecular Biology Reports. PMID NA
- Mojzikova R et al. (2018) Two novel mutations (p.(Ser160Pro) and p.(Arg472Cys)) causing glucose-6-phosphate isomerase deficiency are associated with erythroid dysplasia and inappropriately suppressed hepcidin. Blood Cells Mol Dis. PMID 28803808
- Li M et al. (2022) The Role of Amino Acids in Endothelial Biology and Function. Cells. PMID 35456051
- Galić S et al. (2003) The loop between helix 4 and helix 5 in the monocarboxylate transporter MCT1 is important for substrate selection and protein stability. Biochem J. PMID 12946269
- Rachel Para et al. (2019) Metabolic Reprogramming as a Driver of Fibroblast Activation in PulmonaryFibrosis American Journal of the Medical Sciences. PMID NA
- Timothy D. Hewitson et al. (2021) A Metabolic Reprogramming of Glycolysis and Glutamine Metabolism Is a Requisite for Renal Fibrogenesis—Why and How? Frontiers in Physiology. PMID NA
- Read JA et al. (2001) Structural basis for altered activity of M- and H-isozyme forms of human lactate dehydrogenase. Proteins. PMID 11276087
- Yoo HC et al. (2020) Glutamine reliance in cell metabolism. Exp Mol Med. PMID 32943735
- J.Chiang (2014) Liver Physiology: Metabolism and Detoxification Pathobiology of Human Disease. PMID NA
- Timothy D. Hewitson et al. (2021) A Metabolic Reprogramming of Glycolysis and Glutamine Metabolism Is a Requisite for Renal Fibrogenesis—Why and How? Sec. Renal Physiology and Pathophysiology. PMID NA
- J. Tarrant (2017) Emerging Translatable Safety Biomarkers Comprehensive Medicinal Chemistry III. PMID NA
- Para R et al. (2019) Metabolic Reprogramming as a Driver of Fibroblast Activation in Pulmonary Fibrosis. Am J Med Sci. PMID 30879738
- Oyinlade O et al. (2018) Targeting UDP-α-D-glucose 6-dehydrogenase inhibits glioblastoma growth and migration. Oncogene. PMID 29479058
- Egger S et al. (2011) Structure and mechanism of human UDP-glucose 6-dehydrogenase. J Biol Chem. PMID 21502315
- Xu LZ et al. (1995) Sugar specificity of human beta-cell glucokinase: correlation of molecular models with kinetic measurements. Biochemistry. PMID 7742312
- J. Chiang (2014) Liver Physiology: Metabolism and Detoxification https://www.sciencedirect.com/science/article/pii/B9780123864567042027. PMID NA
- Jarett Casale et al. (2022) Biochemistry, Glycosaminoglycans StatPearls [Internet]. PMID NA
- Cappelletti P et al. (2018) Proline oxidase controls proline, glutamate, and glutamine cellular concentrations in a U87 glioblastoma cell line. PLoS One. PMID 29694413
- Karen E.Burke (2009) Prevention and Treatment of Aging Skin with Topical Antioxidants Skin Aging Handbook. PMID NA
- Wang S et al. (2022) Metabolic Regulation of Fibroblast Activation and Proliferation during Organ Fibrosis. Kidney Dis (Basel). PMID 35527985